Pyridoxine 5'-phosphate biosynthesis in Bermanella marisrubri

Class: Cofactor biosynthesis. Proteins placed by automatic annotation (unreviewed entries).

Sub-pathway: pyridoxine 5'-phosphate from D-erythrose 4-phosphate
Step 2 of 5: 4-phosphoerythronate dehydrogenase (EC 1.1.1.290). Genes: pdxB (RED65_09654, Q1N6E5)
  4-phospho-D-erythronate + NAD(+) = (R)-3-hydroxy-2-oxo-4-phosphooxybutanoate + NADH + H(+) [RHEA:18829]
Step 3 of 5: phosphoserine transaminase (EC 2.6.1.52). Genes: serC (RED65_00115, Q1N5G0)
  4-(phosphooxy)-L-threonine + 2-oxoglutarate = (R)-3-hydroxy-2-oxo-4-phosphooxybutanoate + L-glutamate [RHEA:16573]
  O-phospho-L-serine + 2-oxoglutarate = 3-phosphooxypyruvate + L-glutamate [RHEA:14329]
Step 4 of 5: 4-hydroxythreonine-4-phosphate dehydrogenase (EC 1.1.1.262). Genes: pdxA (RED65_12074, Q1N3R8)
  4-(phosphooxy)-L-threonine + NAD(+) = 3-amino-2-oxopropyl phosphate + CO2 + NADH [RHEA:32275]
Step 5 of 5: pyridoxine 5'-phosphate synthase (EC 2.6.99.2). Genes: pdxJ (RED65_03830, Q1MXP5)
  3-amino-2-oxopropyl phosphate + 1-deoxy-D-xylulose 5-phosphate = pyridoxine 5'-phosphate + phosphate + 2 H2O + H(+) [RHEA:15265]
